(R)-pantothenate biosynthesis in Paraburkholderia phenazinium

Class: Cofactor biosynthesis. Proteins placed by automatic annotation (unreviewed entries).

Sub-pathway: (R)-pantoate from 3-methyl-2-oxobutanoate
Step 1 of 2: 3-methyl-2-oxobutanoate hydroxymethyltransferase (EC 2.1.2.11). Genes: panB (SAMN05444165_3043, A0A1N6JD31), panB (SAMN05444165_7445, A0A1N6LHY9)
  (6R)-5,10-methylene-5,6,7,8-tetrahydrofolate + 3-methyl-2-oxobutanoate + H2O = 2-dehydropantoate + (6S)-5,6,7,8-tetrahydrofolate [RHEA:11824]
Step 2 of 2: 2-dehydropantoate 2-reductase (EC 1.1.1.169). Genes: SAMN05444165_0121 (A0A1N6FCJ3), SAMN05444165_1094 (A0A1N6H0P2), SAMN05444165_2777 (A0A1N6J4F0), SAMN05444165_3799 (A0A1N6KKH1), SAMN05444165_4938 (A0A1N6KVP8)
  (R)-pantoate + NADP(+) = 2-dehydropantoate + NADPH + H(+) [RHEA:16233]

Sub-pathway: beta-alanine from L-aspartate
Step 1 of 1: aspartate 1-decarboxylase (EC 4.1.1.11). Genes: panD (SAMN05444165_7099, A0A1N6LFM2)
  L-aspartate + H(+) = beta-alanine + CO2 [RHEA:19497]

Sub-pathway: (R)-pantothenate from (R)-pantoate and beta-alanine
Step 1 of 1: pantoate--beta-alanine ligase (AMP-forming) (EC 6.3.2.1). Genes: panC (SAMN05444165_7098, A0A1N6LFW5)
  (R)-pantoate + beta-alanine + ATP = (R)-pantothenate + AMP + diphosphate + H(+) [RHEA:10912]
